One subsystem of Path2Models BMID000000142304, a genome-scale metabolic model of Thielavia terrestris (strain ATCC 38088 / NRRL 8126): 1 reaction and 1 gene.
The model assigns no subsystems; reactions are grouped by the KEGG pathway of their KEGG reaction, so a group may be only a fragment of its pathway. Arrows are two-way because the pipeline did not curate directions.

- H(+) + diphosphate(3-) + CMP-2-aminoethylphosphonate <=> (2-aminoethyl)phosphonic acid zwitterion + CTP(3-) in the intracellular. CTP:ethanolamine-phosphate cytidylyltransferase (EC 2.7.7.14), encoded by THITE_2108904.

Subsystem: Phosphonate and phosphinate metabolism